Carbohydrate-active enzymes of one genome, by CAZy family (locus or protein name [GenBank protein]).
Glycoside Hydrolases (GH) in 62 proteins; GlycosylTransferases (GT) in 47 proteins; Polysaccharide Lyases (PL) in 1 proteins; Carbohydrate Esterases (CE) in 4 proteins; Carbohydrate-Binding Modules (CBM) in 13 proteins

GH1 (5): AFK65_08890 [ALB56906.1]; AFK65_15765 [ALB56045.1]; AFK65_15960 [ALB56081.1]; AFK65_02900 [ALB53661.1]; AFK65_20315 [ALB57049.1]
GH2 (2): AFK65_04420 (LacZ) [ALB53943.1]; AFK65_10175 [ALB55012.1]
GH3 (3): AFK65_07795 [ALB54571.1]; AFK65_08505 [ALB54700.1]; AFK65_13165 [ALB55569.1]
GH4 (3): AFK65_14645 [ALB55840.1]; AFK65_00100 [ALB53164.1]; AFK65_08465 [ALB54692.1]
GH8 (1): AFK65_18835 [ALB56622.1]
GH13 (7): AFK65_16835 [ALB56243.1]; AFK65_20210 [ALB57029.1]; AFK65_09865 [ALB54952.1]; AFK65_19070 (MalS) [ALB56667.1]; AFK65_10915 [ALB55151.1]; AFK65_05700 [ALB54179.1]; AFK65_05705 [ALB54180.1]
GH15 (1): AFK65_04525 [ALB53963.1]
GH18+CBM5 (1): AFK65_03300 [ALB53736.1]
GH19 (1): AFK65_09485 [ALB54883.1]
GH19+CBM73 (1): AFK65_04020 [ALB53876.1]
GH20 (1): AFK65_05955 [ALB54221.1]
GH23 (4): AFK65_03170 [ALB53710.1]; AFK65_14795 [ALB55870.1]; AFK65_16600 (MltC) [ALB56199.1]; AFK65_11575 [ALB55271.1]
GH23+CBM50 (1): AFK65_04155 (MltD) [ALB53897.1]
GH24 (1): AFK65_02640 [ALB53613.1]
GH31 (3): AFK65_06565 [ALB54336.1]; AFK65_19080 [ALB56669.1]; AFK65_19615 [ALB56770.1]
GH32 (1): AFK65_02355 [ALB53557.1]
GH36 (1): AFK65_00540 [ALB53244.1]
GH37 (2): AFK65_10180 (TreF) [ALB55013.1]; AFK65_11555 (TreA) [ALB55267.1]
GH42 (1): AFK65_02850 [ALB53651.1]
GH43 (1): AFK65_03690 [ALB53814.1]
GH51 (1): AFK65_09240 [ALB54838.1]
GH53 (1): AFK65_02845 [ALB53650.1]
GH65 (1): AFK65_10880 [ALB55144.1]
GH73 (1): AFK65_07655 (FlgJ) [ALB54543.1]
GH77 (1): AFK65_18390 (MalQ) [ALB56536.1]
GH88 (1): AFK65_06775 [ALB54376.1]
GH102 (1): AFK65_15635 (MltA) [ALB56022.1]
GH103 (1): AFK65_15315 [ALB55959.1]
GH105 (1): AFK65_12085 [ALB55369.1]
GH108 (1): AFK65_03290 [ALB53734.1]
GH154 (1): AFK65_06785 [ALB54378.1]
GH186 (2): AFK65_07505 (MdoG) [ALB54513.1]; AFK65_10570 (MdoD) [ALB55085.1]
GHnc (3): AFK65_19065 [ALB56666.1]; AFK65_00115 [ALB53167.1]; AFK65_07745 [ALB54561.1]
GT1 (1): AFK65_16520 [ALB56184.1]
GT2 (11): AFK65_07510 [ALB54514.1]; AFK65_03135 [ALB53704.1]; AFK65_12930 [ALB55523.1]; AFK65_19305 [ALB56710.1]; AFK65_19395 [ALB56728.1]; AFK65_19385 [ALB56726.1]; AFK65_18845 (BcsA) [ALB56623.1]; AFK65_12950 [ALB55527.1]; AFK65_10145 [ALB55006.1]; AFK65_19355 [ALB56720.1]; AFK65_19160 [ALB56682.1]
GT4 (7): WeoY [AFI81991.1]; AFK65_19375 [ALB56724.1]; AFK65_12905 [ALB55518.1]; AFK65_19380 [ALB56725.1]; AFK65_12940 [ALB55525.1]; AFK65_12875 [ALB55512.1]; AFK65_19310 [ALB56711.1]
GT5 (1): AFK65_18440 (GlgA) [ALB56545.1]
GT9 (3): AFK65_19340 [ALB56717.1]; AFK65_19345 [ALB56718.1]; AFK65_19370 [ALB56723.1]
GT19 (1): AFK65_04000 (LpxB) [ALB53872.1]
GT20 (2): AFK65_12195 [ALB55391.1]; AFK65_18700 [ALB56596.1]
GT26 (1): AFK65_00965 [ALB53319.1]
GT28 (1): AFK65_03590 (MurG) [ALB53794.1]
GT30 (1): AFK65_19390 [ALB56727.1]
GT35 (2): AFK65_18435 [ALB56544.1]; AFK65_18395 [ALB56537.1]
GT41 (1): AFK65_12405 [ALB55429.1]
GT51 (4): AFK65_18290 (MrcA) [ALB56516.1]; AFK65_14630 [ALB56952.1]; AFK65_03850 (MrcB) [ALB53843.1]; AFK65_01995 (MtgA) [ALB53491.1]
GT56 (1): AFK65_00955 [ALB53317.1]
GT107+GT107 (1): AFK65_03150 [ALB53707.1]
GT112 (1): AFK65_08595 [ALB54717.1]
GT119 (2): AFK65_05780 [ALB54194.1]; AFK65_03585 [ALB53793.1]
GT120 (1): AFK65_00960 [ALB53318.1]
GT121 (2): AFK65_19360 [ALB56721.1]; AFK65_16970 [ALB56967.1]
GTnc (3): WeoX [AFI81987.1]; AFK65_09585 [ALB54903.1]; AFK65_12850 [ALB55507.1]
PL22 (1): AFK65_15830 [ALB56057.1]
CE8 (2): AFK65_09760 [ALB54932.1]; AFK65_06295 [ALB54283.1]
CE9 (1): AFK65_05925 (NagA) [ALB54215.1]
CE11 (1): AFK65_03620 (LpxC) [ALB53800.1]
CBM34+GH13 (1): AFK65_04850 [ALB54023.1]
CBM48+GH13 (4): AFK65_18455 [ALB56548.1]; AFK65_20205 [ALB57028.1]; AFK65_18450 [ALB56547.1]; AFK65_20215 [ALB57030.1]
CBM50 (4): AFK65_15405 (NlpD) [ALB55976.1]; AFK65_11960 [ALB55344.1]; AFK65_15895 [ALB56069.1]; AFK65_12035 [ALB55359.1]
CBM96 (1): AFK65_17030 [ALB56279.1]

Name of this entry: Cronobacter universalis NCTC 9529.